# Chloroalkane and chloroalkene degradation - Bradyrhizobium canariense
KEGG pathway bcan00625
Organism: Bradyrhizobium canariense (Prokaryotes > Bacteria > Alphaproteobacteria > Bradyrhizobium)
Projected from a reference pathway through KEGG orthologs, so not all of it need apply to this organism.
Class: Metabolism > Xenobiotics biodegradation and metabolism

## Reactions
2-Chloroethanol => Chloroacetaldehyde. 2-Chloroethanol + 2 Ferricytochrome c <=> Chloroacetaldehyde + 2 Ferrocytochrome c + 2 H+ (R05285, EC 1.1.2.8). Catalysed by alcohol dehydrogenase (cytochrome c): BcanWSM471_27545, BcanWSM471_27615.
Chloroacetaldehyde => Chloroacetic acid. Chloroacetaldehyde + NAD+ + H2O <=> Chloroacetic acid + NADH + H+ (R05286, EC 1.2.1.3). Catalysed by aldehyde dehydrogenase (NAD+): BcanWSM471_08440, BcanWSM471_13460, BcanWSM471_16340, BcanWSM471_33415.
Chloroacetic acid => Glycolate. Chloroacetic acid + H2O <=> Glycolate + Hydrochloric acid (R05287, EC 3.8.1.2, 3.8.1.3). Catalysed by 2-haloacid dehalogenase: BcanWSM471_19130, BcanWSM471_33195; haloacetate dehalogenase: BcanWSM471_32950.
trans-3-Chloro-2-propene-1-ol => trans-3-Chloroallyl aldehyde. trans-3-Chloro-2-propene-1-ol + NAD+ <=> trans-3-Chloroallyl aldehyde + NADH + H+ (R05233, EC 1.1.1.1). Catalysed by S-(hydroxymethyl)glutathione dehydrogenase / alcohol dehydrogenase: BcanWSM471_05415, BcanWSM471_27585; alcohol dehydrogenase, propanol-preferring: BcanWSM471_13275, BcanWSM471_17785.
trans-3-Chloroallyl aldehyde => trans-3-Chloroacrylic acid. trans-3-Chloroallyl aldehyde + H2O <=> trans-3-Chloroacrylic acid + 2 H+ (R05237, EC 1.2.1.3). Catalysed by aldehyde dehydrogenase (NAD+): BcanWSM471_08440, BcanWSM471_13460, BcanWSM471_16340, BcanWSM471_33415.
cis-3-Chloro-2-propene-1-ol => cis-3-Chloroallyl aldehyde. cis-3-Chloro-2-propene-1-ol + NAD+ <=> cis-3-Chloroallyl aldehyde + NADH + H+ (R05234, EC 1.1.1.1). Catalysed by S-(hydroxymethyl)glutathione dehydrogenase / alcohol dehydrogenase: BcanWSM471_05415, BcanWSM471_27585; alcohol dehydrogenase, propanol-preferring: BcanWSM471_13275, BcanWSM471_17785.
cis-3-Chloroallyl aldehyde => cis-3-Chloroacrylic acid. cis-3-Chloroallyl aldehyde + H2O <=> cis-3-Chloroacrylic acid + 2 H+ (R05238, EC 1.2.1.3). Catalysed by aldehyde dehydrogenase (NAD+): BcanWSM471_08440, BcanWSM471_13460, BcanWSM471_16340, BcanWSM471_33415.
Acetylene => Ethylene. Acetylene + Reduced ferredoxin + 2 H+ + ATP + H2O <=> Ethylene + Oxidized ferredoxin + ADP + Orthophosphate (R05496, EC 1.18.6.1). Catalysed by nitrogenase molybdenum-iron protein alpha chain: nifD (BcanWSM471_06710); nitrogenase iron protein NifH: nifH (BcanWSM471_06820); nitrogenase molybdenum-iron protein beta chain: nifK (BcanWSM471_06715).
